5-phospho-alpha-D-ribose 1-diphosphate biosynthesis in Cuspidothrix issatschenkoi CHARLIE-1

Class: Metabolic intermediate biosynthesis. Proteins placed by automatic annotation (unreviewed entries).

Sub-pathway: 5-phospho-alpha-D-ribose 1-diphosphate from D-ribose 5-phosphate (route I)
Step 1 of 1: ribose-phosphate diphosphokinase (EC 2.7.6.1). Genes: prs (CUN59_03885, A0A2S6CXQ9)
  D-ribose 5-phosphate + ATP = 5-phospho-alpha-D-ribose 1-diphosphate + AMP + H(+) [RHEA:15609]
